S-adenosyl-L-methionine biosynthesis in Actinokineospora cianjurensis

Class: Amino-acid biosynthesis. Proteins placed by automatic annotation (unreviewed entries).

Sub-pathway: S-adenosyl-L-methionine from L-methionine
Step 1 of 1: methionine adenosyltransferase (EC 2.5.1.6). Genes: metK (CLV68_5377, A0A421AYV5)
  L-methionine + ATP + H2O = S-adenosyl-L-methionine + phosphate + diphosphate [RHEA:21080]
